Protein biosynthesis > ribosome biogenesis > large ribosomal subunit (LSU) > LSU processome > pre-60S ribosomal subunit nuclear assembly > assembly factor (SSF1)
Quercus lobata, MapMan bin assignment (PLAZA 5.0)

Identifier: 17.1.2.2.1.1
Parent bin: Protein biosynthesis > ribosome biogenesis > large ribosomal subunit (LSU) > LSU processome > pre-60S ribosomal subunit nuclear assembly

Genes assigned to this bin (2):
- LOC115962274 (peter Pan-like protein)
- LOC115971924 (peter Pan-like protein)
